NAD Metabolism in Pantoea alhagi LTYR 11Z
Subsystem of EMBL GEMs Pantoea alhagi LTYR 11Z, a genome-scale metabolic model of Pantoea alhagi LTYR 11Z. It holds 3 reactions and 1 gene.
The model file names no subsystems; reactions are grouped by the subsystem or pathway that their identifiers have in BiGG, VMH, KEGG or MetaCyc, so a group may be only a fragment of its pathway.

1. Nicotinamide ribonucleotide phosphohydrolase (NMNHYD), EC 3.1.3.5
   H2O + NMN → Phosphate + N Ribosylnicotinamide C11H15N2O5  (cytosol)
   Genes: WP_085067581.1

2. Nucleotide phosphatase (NP1), EC 2.4.2.1
   H+ + Nicotinate + Alpha-D-Ribose 1-phosphate → Phosphate + Nicotinate D-ribonucleoside  (cytosol)

3. Nicotinate D-ribonucleotide synthase (ATP) (NICRNS), EC 2.7.1.173
   ATP + Nicotinate D-ribonucleoside → ADP + H+ + Nicotinate D-ribonucleotide  (cytosol)
   Genes: WP_085067581.1